Organism: Hondaea fermentalgiana. Proteins placed by automatic annotation (unreviewed entries).

Sub-pathway: D-ribose 5-phosphate from beta-D-ribopyranose
Step 2 of 2: ribokinase (EC 2.7.1.15). Genes: FCC1311_100872 (A0A2R5H0M0)
  D-ribose + ATP = D-ribose 5-phosphate + ADP + H(+) [RHEA:13697]

Pathway: D-ribose degradation (carbohydrate metabolism) in Hondaea fermentalgiana.
